Hydrolases: acting on acid anhydrides (EC 3.6) in the metabolic network rhea_SCLS1 of Sclerotinia sclerotiorum (strain ATCC 18683 / 1980 / Ss-1) (White mold) (Whetzelinia sclerotiorum)

- RNA helicase: ADP + H(+) + phosphate <=> ATP + H2O [generic compartment 1]. Genes: SS1G_07915 or SS1G_08322 or SS1G_00071 or SS1G_10526 or SS1G_08323 or SS1G_10291 or SS1G_14039 or SS1G_00058 or SS1G_06425 or SS1G_05629 or SS1G_12540 or SS1G_06435 or SS1G_04459 or SS1G_07509 or SS1G_02468 or SS1G_04065 or SS1G_09685 or SS1G_04405 or SS1G_06839 or SS1G_06567 or SS1G_12221 or SS1G_05270. EC 3.6.4.13, 3.6.4.12, 5.6.2.3
